Organism: Sinocyclocheilus anshuiensis. Proteins placed by automatic annotation (unreviewed entries).

Member: L-serine-phosphatidylethanolamine phosphatidyltransferase (EC 2.7.8.29). Genes: LOC107696537 (A0A671KSU6), LOC107659070 (A0A671LG03), ptdss1a (A0A671LKH8), ptdss1b (A0A671RSG4)
  a 1,2-diacyl-sn-glycero-3-phosphoethanolamine + L-serine = a 1,2-diacyl-sn-glycero-3-phospho-L-serine + ethanolamine [RHEA:27606]
Member: L-serine-phosphatidylethanolamine phosphatidyltransferase (EC 2.7.8.29). Genes: ptdss2 (A0A671L7B6)
  a 1,2-diacyl-sn-glycero-3-phosphoethanolamine + L-serine = a 1,2-diacyl-sn-glycero-3-phospho-L-serine + ethanolamine [RHEA:27606]
  1-octadecanoyl-2-(9Z-octadecenoyl)-sn-glycero-3-phosphoethanolamine + L-serine = 1-octadecanoyl-2-(9Z-octadecenoyl)-sn-glycero-3-phospho-L-serine + ethanolamine [RHEA:40795]
  1-hexadecanoyl-2-(9Z-octadecenoyl)-sn-glycero-3-phosphoethanolamine + L-serine = 1-hexadecanoyl-2-(9Z-octadecenoyl)-sn-glycero-3-phospho-L-serine + ethanolamine [RHEA:41484]
  1-octadecanoyl-2-(5Z,8Z,11Z,14Z)-eicosatetraenoyl-sn-glycero-3-phosphoethanolamine + L-serine = 1-octadecanoyl-2-(5Z,8Z,11Z,14Z)-eicosatetraenoyl-sn-glycero-3-phosphoserine + ethanolamine [RHEA:41500]
  1-(1Z-octadecenyl)-2-(4Z,7Z,10Z,13Z,16Z,19Z-docosahexaenoyl)-sn-glycero-3-phosphoethanolamine + L-serine = 1-(1Z-octadecenyl)-2-(4Z,7Z,10Z,13Z,16Z,19Z-docosahexaenoyl)-sn-glycero-3-phospho-L-serine + ethanolamine [RHEA:41496]
  1-octadecanoyl-2-(4Z,7Z,10Z,13Z,16Z,19Z-docosahexaenoyl)-sn-glycero-3-phosphoethanolamine + L-serine = 1-octadecanoyl-2-(4Z,7Z,10Z,13Z,16Z,19Z-docosahexaenoyl)-sn-glycero-3-phosphoserine + ethanolamine [RHEA:41492]
  1-(1Z-octadecenyl)-2-(5Z,8Z,11Z,14Z- eicosatetraenoyl)-sn-glycero-3-phosphoethanolamine + L-serine = 1-(1Z-octadecenyl)-2-(5Z,8Z,11Z,14Z-eicosatetraenoyl)-sn-glycero-3-phospho-L-serine + ethanolamine [RHEA:41604]
  1-(1Z-octadecenyl)-2-(9Z-octadecenoyl)-sn-glycero-3-phosphoethanolamine + L-serine = 1-(1Z-octadecenyl)-2-(9Z-octadecenoyl)-sn-glycero-3-phospho-L-serine + ethanolamine [RHEA:41600]
  1-hexadecanoyl-2-(4Z,7Z,10Z,13Z,16Z,19Z-docosahexaenoyl)-sn-glycero-3-phosphoethanolamine + L-serine = 1-hexadecanoyl-2-(4Z,7Z,10Z,13Z,16Z,19Z-docosahexaenoyl)-sn-glycero-3-phosphoserine + ethanolamine [RHEA:41488]
Member: L-serine-phosphatidylethanolamine phosphatidyltransferase (EC 2.7.8.29). Genes: LOC107680136 (A0A671S9Z7)
  a 1,2-diacyl-sn-glycero-3-phosphoethanolamine + L-serine = a 1,2-diacyl-sn-glycero-3-phospho-L-serine + ethanolamine [RHEA:27606]
  1-hexadecanoyl-2-(4Z,7Z,10Z,13Z,16Z,19Z-docosahexaenoyl)-sn-glycero-3-phosphoethanolamine + L-serine = 1-hexadecanoyl-2-(4Z,7Z,10Z,13Z,16Z,19Z-docosahexaenoyl)-sn-glycero-3-phosphoserine + ethanolamine [RHEA:41488]
  1-octadecanoyl-2-(9Z-octadecenoyl)-sn-glycero-3-phosphoethanolamine + L-serine = 1-octadecanoyl-2-(9Z-octadecenoyl)-sn-glycero-3-phospho-L-serine + ethanolamine [RHEA:40795]
  1-octadecanoyl-2-(5Z,8Z,11Z,14Z)-eicosatetraenoyl-sn-glycero-3-phosphoethanolamine + L-serine = 1-octadecanoyl-2-(5Z,8Z,11Z,14Z)-eicosatetraenoyl-sn-glycero-3-phosphoserine + ethanolamine [RHEA:41500]
  1-octadecanoyl-2-(4Z,7Z,10Z,13Z,16Z,19Z-docosahexaenoyl)-sn-glycero-3-phosphoethanolamine + L-serine = 1-octadecanoyl-2-(4Z,7Z,10Z,13Z,16Z,19Z-docosahexaenoyl)-sn-glycero-3-phosphoserine + ethanolamine [RHEA:41492]
  1-(1Z-octadecenyl)-2-(9Z-octadecenoyl)-sn-glycero-3-phosphoethanolamine + L-serine = 1-(1Z-octadecenyl)-2-(9Z-octadecenoyl)-sn-glycero-3-phospho-L-serine + ethanolamine [RHEA:41600]
  1-(1Z-octadecenyl)-2-(4Z,7Z,10Z,13Z,16Z,19Z-docosahexaenoyl)-sn-glycero-3-phosphoethanolamine + L-serine = 1-(1Z-octadecenyl)-2-(4Z,7Z,10Z,13Z,16Z,19Z-docosahexaenoyl)-sn-glycero-3-phospho-L-serine + ethanolamine [RHEA:41496]
  1-(1Z-octadecenyl)-2-(5Z,8Z,11Z,14Z- eicosatetraenoyl)-sn-glycero-3-phosphoethanolamine + L-serine = 1-(1Z-octadecenyl)-2-(5Z,8Z,11Z,14Z-eicosatetraenoyl)-sn-glycero-3-phospho-L-serine + ethanolamine [RHEA:41604]
  1-hexadecanoyl-2-(9Z-octadecenoyl)-sn-glycero-3-phosphoethanolamine + L-serine = 1-hexadecanoyl-2-(9Z-octadecenoyl)-sn-glycero-3-phospho-L-serine + ethanolamine [RHEA:41484]
Member: L-serine-phosphatidylethanolamine phosphatidyltransferase (EC 2.7.8.29). Genes: ptdss2 (A0A671L4U5)
  a 1,2-diacyl-sn-glycero-3-phosphoethanolamine + L-serine = a 1,2-diacyl-sn-glycero-3-phospho-L-serine + ethanolamine [RHEA:27606]
  1-octadecanoyl-2-(4Z,7Z,10Z,13Z,16Z,19Z-docosahexaenoyl)-sn-glycero-3-phosphoethanolamine + L-serine = 1-octadecanoyl-2-(4Z,7Z,10Z,13Z,16Z,19Z-docosahexaenoyl)-sn-glycero-3-phosphoserine + ethanolamine [RHEA:41492]
  1-hexadecanoyl-2-(9Z-octadecenoyl)-sn-glycero-3-phosphoethanolamine + L-serine = 1-hexadecanoyl-2-(9Z-octadecenoyl)-sn-glycero-3-phospho-L-serine + ethanolamine [RHEA:41484]
  1-octadecanoyl-2-(5Z,8Z,11Z,14Z)-eicosatetraenoyl-sn-glycero-3-phosphoethanolamine + L-serine = 1-octadecanoyl-2-(5Z,8Z,11Z,14Z)-eicosatetraenoyl-sn-glycero-3-phosphoserine + ethanolamine [RHEA:41500]
  1-(1Z-octadecenyl)-2-(9Z-octadecenoyl)-sn-glycero-3-phosphoethanolamine + L-serine = 1-(1Z-octadecenyl)-2-(9Z-octadecenoyl)-sn-glycero-3-phospho-L-serine + ethanolamine [RHEA:41600]
  1-hexadecanoyl-2-(4Z,7Z,10Z,13Z,16Z,19Z-docosahexaenoyl)-sn-glycero-3-phosphoethanolamine + L-serine = 1-hexadecanoyl-2-(4Z,7Z,10Z,13Z,16Z,19Z-docosahexaenoyl)-sn-glycero-3-phosphoserine + ethanolamine [RHEA:41488]
  1-(1Z-octadecenyl)-2-(5Z,8Z,11Z,14Z- eicosatetraenoyl)-sn-glycero-3-phosphoethanolamine + L-serine = 1-(1Z-octadecenyl)-2-(5Z,8Z,11Z,14Z-eicosatetraenoyl)-sn-glycero-3-phospho-L-serine + ethanolamine [RHEA:41604]
  1-(1Z-octadecenyl)-2-(4Z,7Z,10Z,13Z,16Z,19Z-docosahexaenoyl)-sn-glycero-3-phosphoethanolamine + L-serine = 1-(1Z-octadecenyl)-2-(4Z,7Z,10Z,13Z,16Z,19Z-docosahexaenoyl)-sn-glycero-3-phospho-L-serine + ethanolamine [RHEA:41496]
  1-octadecanoyl-2-(9Z-octadecenoyl)-sn-glycero-3-phosphoethanolamine + L-serine = 1-octadecanoyl-2-(9Z-octadecenoyl)-sn-glycero-3-phospho-L-serine + ethanolamine [RHEA:40795]
Member: L-serine-phosphatidylethanolamine phosphatidyltransferase (EC 2.7.8.29). Genes: LOC107680136 (A0A671S9W2)
  a 1,2-diacyl-sn-glycero-3-phosphoethanolamine + L-serine = a 1,2-diacyl-sn-glycero-3-phospho-L-serine + ethanolamine [RHEA:27606]
  1-octadecanoyl-2-(4Z,7Z,10Z,13Z,16Z,19Z-docosahexaenoyl)-sn-glycero-3-phosphoethanolamine + L-serine = 1-octadecanoyl-2-(4Z,7Z,10Z,13Z,16Z,19Z-docosahexaenoyl)-sn-glycero-3-phosphoserine + ethanolamine [RHEA:41492]
  1-hexadecanoyl-2-(4Z,7Z,10Z,13Z,16Z,19Z-docosahexaenoyl)-sn-glycero-3-phosphoethanolamine + L-serine = 1-hexadecanoyl-2-(4Z,7Z,10Z,13Z,16Z,19Z-docosahexaenoyl)-sn-glycero-3-phosphoserine + ethanolamine [RHEA:41488]
  1-hexadecanoyl-2-(9Z-octadecenoyl)-sn-glycero-3-phosphoethanolamine + L-serine = 1-hexadecanoyl-2-(9Z-octadecenoyl)-sn-glycero-3-phospho-L-serine + ethanolamine [RHEA:41484]
  1-(1Z-octadecenyl)-2-(5Z,8Z,11Z,14Z- eicosatetraenoyl)-sn-glycero-3-phosphoethanolamine + L-serine = 1-(1Z-octadecenyl)-2-(5Z,8Z,11Z,14Z-eicosatetraenoyl)-sn-glycero-3-phospho-L-serine + ethanolamine [RHEA:41604]
  1-(1Z-octadecenyl)-2-(4Z,7Z,10Z,13Z,16Z,19Z-docosahexaenoyl)-sn-glycero-3-phosphoethanolamine + L-serine = 1-(1Z-octadecenyl)-2-(4Z,7Z,10Z,13Z,16Z,19Z-docosahexaenoyl)-sn-glycero-3-phospho-L-serine + ethanolamine [RHEA:41496]
  1-octadecanoyl-2-(5Z,8Z,11Z,14Z)-eicosatetraenoyl-sn-glycero-3-phosphoethanolamine + L-serine = 1-octadecanoyl-2-(5Z,8Z,11Z,14Z)-eicosatetraenoyl-sn-glycero-3-phosphoserine + ethanolamine [RHEA:41500]
  1-octadecanoyl-2-(9Z-octadecenoyl)-sn-glycero-3-phosphoethanolamine + L-serine = 1-octadecanoyl-2-(9Z-octadecenoyl)-sn-glycero-3-phospho-L-serine + ethanolamine [RHEA:40795]
  1-(1Z-octadecenyl)-2-(9Z-octadecenoyl)-sn-glycero-3-phosphoethanolamine + L-serine = 1-(1Z-octadecenyl)-2-(9Z-octadecenoyl)-sn-glycero-3-phospho-L-serine + ethanolamine [RHEA:41600]
Member: L-serine-phosphatidylethanolamine phosphatidyltransferase (EC 2.7.8.29). Genes: ptdss2 (A0A671L3Y9)
  a 1,2-diacyl-sn-glycero-3-phosphoethanolamine + L-serine = a 1,2-diacyl-sn-glycero-3-phospho-L-serine + ethanolamine [RHEA:27606]
  1-octadecanoyl-2-(5Z,8Z,11Z,14Z)-eicosatetraenoyl-sn-glycero-3-phosphoethanolamine + L-serine = 1-octadecanoyl-2-(5Z,8Z,11Z,14Z)-eicosatetraenoyl-sn-glycero-3-phosphoserine + ethanolamine [RHEA:41500]
  1-(1Z-octadecenyl)-2-(9Z-octadecenoyl)-sn-glycero-3-phosphoethanolamine + L-serine = 1-(1Z-octadecenyl)-2-(9Z-octadecenoyl)-sn-glycero-3-phospho-L-serine + ethanolamine [RHEA:41600]
  1-hexadecanoyl-2-(9Z-octadecenoyl)-sn-glycero-3-phosphoethanolamine + L-serine = 1-hexadecanoyl-2-(9Z-octadecenoyl)-sn-glycero-3-phospho-L-serine + ethanolamine [RHEA:41484]
  1-octadecanoyl-2-(9Z-octadecenoyl)-sn-glycero-3-phosphoethanolamine + L-serine = 1-octadecanoyl-2-(9Z-octadecenoyl)-sn-glycero-3-phospho-L-serine + ethanolamine [RHEA:40795]
  1-hexadecanoyl-2-(4Z,7Z,10Z,13Z,16Z,19Z-docosahexaenoyl)-sn-glycero-3-phosphoethanolamine + L-serine = 1-hexadecanoyl-2-(4Z,7Z,10Z,13Z,16Z,19Z-docosahexaenoyl)-sn-glycero-3-phosphoserine + ethanolamine [RHEA:41488]
  1-(1Z-octadecenyl)-2-(4Z,7Z,10Z,13Z,16Z,19Z-docosahexaenoyl)-sn-glycero-3-phosphoethanolamine + L-serine = 1-(1Z-octadecenyl)-2-(4Z,7Z,10Z,13Z,16Z,19Z-docosahexaenoyl)-sn-glycero-3-phospho-L-serine + ethanolamine [RHEA:41496]
  1-(1Z-octadecenyl)-2-(5Z,8Z,11Z,14Z- eicosatetraenoyl)-sn-glycero-3-phosphoethanolamine + L-serine = 1-(1Z-octadecenyl)-2-(5Z,8Z,11Z,14Z-eicosatetraenoyl)-sn-glycero-3-phospho-L-serine + ethanolamine [RHEA:41604]
  1-octadecanoyl-2-(4Z,7Z,10Z,13Z,16Z,19Z-docosahexaenoyl)-sn-glycero-3-phosphoethanolamine + L-serine = 1-octadecanoyl-2-(4Z,7Z,10Z,13Z,16Z,19Z-docosahexaenoyl)-sn-glycero-3-phosphoserine + ethanolamine [RHEA:41492]
Member: L-serine-phosphatidylethanolamine phosphatidyltransferase (EC 2.7.8.29). Genes: LOC107680136 (A0A671SA30)
  a 1,2-diacyl-sn-glycero-3-phosphoethanolamine + L-serine = a 1,2-diacyl-sn-glycero-3-phospho-L-serine + ethanolamine [RHEA:27606]
  1-(1Z-octadecenyl)-2-(9Z-octadecenoyl)-sn-glycero-3-phosphoethanolamine + L-serine = 1-(1Z-octadecenyl)-2-(9Z-octadecenoyl)-sn-glycero-3-phospho-L-serine + ethanolamine [RHEA:41600]
  1-octadecanoyl-2-(5Z,8Z,11Z,14Z)-eicosatetraenoyl-sn-glycero-3-phosphoethanolamine + L-serine = 1-octadecanoyl-2-(5Z,8Z,11Z,14Z)-eicosatetraenoyl-sn-glycero-3-phosphoserine + ethanolamine [RHEA:41500]
  1-octadecanoyl-2-(9Z-octadecenoyl)-sn-glycero-3-phosphoethanolamine + L-serine = 1-octadecanoyl-2-(9Z-octadecenoyl)-sn-glycero-3-phospho-L-serine + ethanolamine [RHEA:40795]
  1-(1Z-octadecenyl)-2-(4Z,7Z,10Z,13Z,16Z,19Z-docosahexaenoyl)-sn-glycero-3-phosphoethanolamine + L-serine = 1-(1Z-octadecenyl)-2-(4Z,7Z,10Z,13Z,16Z,19Z-docosahexaenoyl)-sn-glycero-3-phospho-L-serine + ethanolamine [RHEA:41496]
  1-hexadecanoyl-2-(9Z-octadecenoyl)-sn-glycero-3-phosphoethanolamine + L-serine = 1-hexadecanoyl-2-(9Z-octadecenoyl)-sn-glycero-3-phospho-L-serine + ethanolamine [RHEA:41484]
  1-hexadecanoyl-2-(4Z,7Z,10Z,13Z,16Z,19Z-docosahexaenoyl)-sn-glycero-3-phosphoethanolamine + L-serine = 1-hexadecanoyl-2-(4Z,7Z,10Z,13Z,16Z,19Z-docosahexaenoyl)-sn-glycero-3-phosphoserine + ethanolamine [RHEA:41488]
  1-octadecanoyl-2-(4Z,7Z,10Z,13Z,16Z,19Z-docosahexaenoyl)-sn-glycero-3-phosphoethanolamine + L-serine = 1-octadecanoyl-2-(4Z,7Z,10Z,13Z,16Z,19Z-docosahexaenoyl)-sn-glycero-3-phosphoserine + ethanolamine [RHEA:41492]
  1-(1Z-octadecenyl)-2-(5Z,8Z,11Z,14Z- eicosatetraenoyl)-sn-glycero-3-phosphoethanolamine + L-serine = 1-(1Z-octadecenyl)-2-(5Z,8Z,11Z,14Z-eicosatetraenoyl)-sn-glycero-3-phospho-L-serine + ethanolamine [RHEA:41604]

Pathway: phosphatidylserine biosynthesis (phospholipid metabolism) in Sinocyclocheilus anshuiensis.
